EMBL GEMs Desulfuromonas acetexigens: Glycolysis / Gluconeogenesis
Organism: Desulfuromonas acetexigens
16 reactions and 22 genes.
The model file names no subsystems; reactions are grouped by the subsystem or pathway that their identifiers have in BiGG, VMH, KEGG or MetaCyc, so a group may be only a fragment of its pathway.

- D-Glycerate 2-phosphate <-> H2O + Phosphoenolpyruvate in the cytosol. Enolase (EC 4.2.1.11), encoded by WP_092057049.1.
- ADP + H+ + Phosphoenolpyruvate -> ATP + Pyruvate in the cytosol. Pyruvate kinase (EC 2.7.1.40), encoded by WP_092057719.1 or WP_092058071.1.
- ATP + H2O + Pyruvate -> AMP + 2 H+ + Phosphoenolpyruvate + Phosphate in the cytosol. Phosphoenolpyruvate synthase (EC 2.7.9.2), encoded by WP_092055284.1.
- ATP + D-Glucose -> ADP + D-Glucose 6-phosphate + H+ in the cytosol. Hexokinase (D-glucose:ATP) (EC 2.7.1.2), encoded by WP_092057054.1.
- D-Glucose 6-phosphate <-> D-Fructose 6-phosphate in the cytosol. Glucose-6-phosphate isomerase (EC 5.3.1.9), encoded by WP_092058852.1.
- ATP + D-Fructose 6-phosphate -> ADP + D-Fructose 1,6-bisphosphate + H+ in the cytosol. Phosphofructokinase (EC 2.7.1.11), encoded by WP_092052117.1 or WP_092057053.1.
- D-Fructose 1,6-bisphosphate <-> Dihydroxyacetone phosphate + Glyceraldehyde 3-phosphate in the cytosol. Fructose-bisphosphate aldolase (EC 4.1.2.13), encoded by WP_092058754.1.
- Dihydroxyacetone phosphate <-> Glyceraldehyde 3-phosphate in the cytosol. Triose-phosphate isomerase (EC 5.3.1.1), encoded by WP_092052979.1 or WP_092052981.1.
- Glyceraldehyde 3-phosphate + NAD+ + Phosphate <-> 3-Phospho-D-glyceroyl phosphate + H+ + NADH in the cytosol. Glyceraldehyde-3-phosphate dehydrogenase (EC 1.2.1.59), encoded by WP_092052976.1 or WP_092058756.1.
- 3-Phospho-D-glycerate + ATP <-> 3-Phospho-D-glyceroyl phosphate + ADP in the cytosol. Phosphoglycerate kinase (EC 2.7.2.3), encoded by WP_092052979.1.
- D-Fructose 1,6-bisphosphate + H2O -> D-Fructose 6-phosphate + Phosphate in the cytosol. Fructose-bisphosphatase (EC 3.1.3.11), encoded by WP_092053673.1 or WP_092057965.1.
- GTP + Oxaloacetate -> CO2 + GDP + Phosphoenolpyruvate in the cytosol. PEPCK re (EC 4.1.1.32), encoded by WP_092057597.1.
- D-Glycerate 2-phosphate <-> 3-Phospho-D-glycerate in the cytosol. Phosphoglycerate mutase (EC 5.4.2.12), encoded by WP_092053052.1 or WP_092053893.1 or WP_092058531.1.
- Glycogen + Phosphate -> D-Glucose 1-phosphate in the cytosol. Glycogen phosphorylase, encoded by WP_092052882.1 or WP_092057685.1.
- ATP + D-Glucose 1-phosphate + H+ -> ADPglucose + Diphosphate in the cytosol. Glucose-1-phosphate adenylyltransferase (EC 2.7.7.27), no gene assigned.
- ADPglucose -> ADP + Glycogen + H+ in the cytosol. Glycogen synthase (ADPGlc) (EC 2.4.1.21), encoded by WP_092056312.1.

Genes: WP_092057049.1, WP_092058754.1, WP_092053673.1, WP_092057965.1, WP_092052976.1, WP_092058756.1, WP_092052882.1, WP_092057685.1, WP_092056312.1, WP_092057054.1, WP_092057597.1, WP_092052117.1, WP_092057053.1, WP_092058852.1, WP_092052979.1, WP_092053052.1, WP_092053893.1, WP_092058531.1, WP_092055284.1, WP_092057719.1, WP_092058071.1, WP_092052981.1